UDP-N-acetyl-alpha-D-glucosamine biosynthesis in Corynebacterium riegelii

Class: Nucleotide-sugar biosynthesis. Proteins placed by automatic annotation (unreviewed entries).

Sub-pathway: UDP-N-acetyl-alpha-D-glucosamine from N-acetyl-alpha-D-glucosamine 1-phosphate
Step 1 of 1: UDP-N-acetylglucosamine diphosphorylase (EC 2.7.7.23); glucosamine-1-phosphate N-acetyltransferase (EC 2.3.1.157). Genes: glmU (AK829_05635, A0A0K1RBD8)
  N-acetyl-alpha-D-glucosamine 1-phosphate + UTP + H(+) = UDP-N-acetyl-alpha-D-glucosamine + diphosphate [RHEA:13509]
  alpha-D-glucosamine 1-phosphate + acetyl-CoA = N-acetyl-alpha-D-glucosamine 1-phosphate + CoA + H(+) [RHEA:13725]
